Acarbose and validamycin biosynthesis - Allostella humosa
KEGG pathway shum00525
Organism: Allostella humosa (Prokaryotes > Bacteria > Alphaproteobacteria > Allostella)
Derived from the reference map by orthology, which does not show that the pathway is active here.
Class: Metabolism > Biosynthesis of other secondary metabolites

## Reactions
* D-Glucose 1-phosphate => dTDP-glucose. dTTP + D-Glucose 1-phosphate <=> Diphosphate + dTDP-glucose (R02328, EC 2.7.7.24). Catalysed by glucose-1-phosphate thymidylyltransferase: STHU_36960.
* dTDP-glucose => dTDP-4-oxo-6-deoxy-D-glucose. dTDP-glucose <=> dTDP-4-oxo-6-deoxy-D-glucose + H2O (R06513, EC 4.2.1.46). Catalysed by dTDP-glucose 4,6-dehydratase: STHU_36980.
